Receptor: PTK7
Organism: Equus caballus

Ligands in cell-cell communication lists:
1. WNT3A: listed by ConnectomeDB2025; inferred from the human pair; PMID 21772251, 28420671
2. WNT5A: listed by ConnectomeDB2025; inferred from the human pair; PMID 26499793
3. WNT8A: listed by ConnectomeDB2025; inferred from the human pair; PMID 21772251